Organism: Thioflavicoccus mobilis 8321. Proteins placed by automatic annotation (unreviewed entries).

Member: UDP-N-acetylmuramate L-alanyl-gamma-D-glutamyl-meso-2,6-diaminoheptanedioate ligase (EC 6.3.2.45). Genes: mpl (Thimo_0063, L0GU94)
  UDP-N-acetyl-alpha-D-muramate + L-alanyl-gamma-D-glutamyl-meso-2,6-diaminopimelate + ATP = UDP-N-acetyl-alpha-D-muramoyl-L-alanyl-gamma-D-glutamyl-meso-2,6-diaminopimelate + ADP + phosphate + H(+) [RHEA:29563]
Other members. Genes: nagZ (Thimo_2072, L0GZL9)

Pathway: peptidoglycan recycling (cell wall biogenesis) in Thioflavicoccus mobilis 8321.
